thiamine diphosphate biosynthesis IV (eukaryotes)

Organism: Carica papaya
Source: PapayaCyc enzyme list, placed on PMN pathways by enzyme name (computationally predicted pathway/genome database)

Identifier: PWY-6908
Synonyms: thiamin diphosphate biosynthesis IV (eukaryotes); vitamin B1 biosynthesis IV (eukaryotes); thiamine diphosphate biosynthesis (plants)
Pathway class: Thiamine Diphosphate Biosynthesis
Part of: superpathway of thiamine diphosphate biosynthesis III (eukaryotes)
Linked pathways: 4-amino-2-methyl-5-(diphosphooxymethyl)pyrimidine -> 4-amino-2-methyl-5-diphosphomethylpyrimidine biosynthesis II; 4-methyl-5-(2-phosphooxyethyl)thiazole -> thiazole biosynthesis III
Evidence in the reference record: computational

Summary (from the reference record of this pathway):
General Background Thiamine diphosphate, also known as vitamin B1, is known to play a fundamental role in energy metabolism. It is an essential cofactor for a variety of enzymes such as transketolase, pyruvate dehydrogenase, pyruvate decarboxylase, and α-ketoglutarate dehydrogenase [PMID 15326535]. Its discovery followed from the original early research on the anti-beriberi factor found in rice bran. Beriberi, a neurological disease, was particularly prevalent in Asia, where the refining of rice resulted in the removal of the thiamine-containing husk. Thiamine is synthesized de novo by microorganisms, plants and some lower eukaryotes (e.g. Plasmodium), but not by higher eukaryotes, which must obtain it through their diet. About This Pathway Thiamine biosynthesis is composed of the separate formation of the pyrimidine and thiazole moieties, which are subsequently coupled to form thiamine phosphate (see thiamine diphosphate biosynthesis II (Bacillus)). This pathway describes the last part of the thiamine biosynthesis pathway in Staphylococcus aureus - the coupling of the two moieties of thiamine, the thiazole and the pyrimidine, forming thiamine phosphate, and its phosphorylation to the biologically active form, thiamine diphosphate. While most bacteria achieve this phosphorylation in a single step, catalyzed by thiamine monophosphate kinase (thiL) (see thiamine diphosphate biosynthesis II (Bacillus)), eukaryotes lack that enzyme and instead utilize a pathway where thiamine phosphate is first dephosphorylated to thiamine, which is then diphosphorylated to thiamine diphosphate (see superpathway of thiamine diphosphate biosynthesis III (eukaryotes)) [PMID 19888457]. The first step in this pathway is catalyzed in Arabidopsis by the TH1 gene product, a multifunctional, chloroplast-localized protein capable of catalyzing several sequential steps in thiamine (vitamin B1) biosynthesis [PMID 17174261, 16666289]. The next step, Thiamine phosphate phosphatase, has been detected in partially purified Arabidopsis extracts, and was associated with a low molecular weight (~10 kD) protein [PMID 16666289]. However, the exact identity of this enzyme is still not known. The last step in the pathway is catalyzed in Arabidopsis by two similar cytosolic proteins, TPK1 and TPK2 [PMID 17611796]. The subcellular compartmentalization of thiamine biosynthesis is a subject of on-going investigation. While the Arabidopsis proteins TH1, ThiC, and TH1, which catalyze the early parts of the pathway, all localize to the chloroplasts [PMID 18048325, 18332905, 17174261, 11575719], the downstream TPK1 and TPK2 enzymes are both cytosolic in Arabidopsis [PMID 17611796], suggesting that intermediates in the vitamin B1 biosynthesis pathway may need to be transported out of organelles for TPP synthesis to be completed.

Reaction steps:
1. 4-methyl-5-(2-phosphooxyethyl)thiazole + 4-amino-2-methyl-5-(diphosphooxymethyl)pyrimidine + H+ => thiamine phosphate + diphosphate (EC 2.5.1.3; THI-P-SYN-RXN)
   enzyme: thiamine phosphate synthase, encoded by EVM.TU.SUPERCONTIG_31.102, EVM.TU.SUPERCONTIG_31.103, EVM.TU.SUPERCONTIG_31.106, EVM.TU.SUPERCONTIG_31.109, evm.TU.contig_34456.1
2. thiamine phosphate + H2O => thiamine + phosphate (EC 3.1.3.100; RXNQT-4191)
   no enzyme is linked to this step in the database
3. thiamine + ATP => H+ + thiamine diphosphate + AMP (EC 2.7.6.2; THIAMIN-PYROPHOSPHOKINASE-RXN)
   enzyme: thiamine pyrophosphokinase, encoded by EVM.TU.SUPERCONTIG_23.139

Genes (6): EVM.TU.SUPERCONTIG_31.102, EVM.TU.SUPERCONTIG_31.103, EVM.TU.SUPERCONTIG_31.106, EVM.TU.SUPERCONTIG_31.109, evm.TU.contig_34456.1, EVM.TU.SUPERCONTIG_23.139
